One subsystem of AGORA2 Eubacterium brachy ATCC 33089, a genome-scale metabolic model of Eubacterium brachy ATCC 33089, version 2.01: 109 reactions and 10 genes.

1. 3-oxoacyl-[acyl-carrier-protein] synthase (n-C10:0), EC 2.3.1.41
   H+ + Malonyl-[acyl-carrier protein] + Octanoyl-ACP (n-C8:0ACP) => 3-Oxodecanoyl-[acyl-carrier protein] + acyl carrier protein + CO2  (cytosol)
   Genes: g.209880.CDS.1046 and g.209880.CDS.1001
   MetaNetX MNXR81380

2. 3-oxoacyl-[acyl-carrier-protein] reductase (n-C10:0), EC 1.1.1.100
   3-Oxodecanoyl-[acyl-carrier protein] + H+ + NADPH <=> (R)-3-Hydroxydecanoyl-[acyl-carrier protein] + NADP+  (cytosol)
   Genes: g.209880.CDS.1156 or g.209880.CDS.676
   MetaNetX MNXR68183

3. 3-hydroxyacyl-[acyl-carrier-protein] dehydratase (n-C10:0), EC 4.2.1.59
   (R)-3-Hydroxydecanoyl-[acyl-carrier protein] => H2O + trans-Dec-2-enoyl-[acyl-carrier protein]  (cytosol)
   Genes: g.209880.CDS.978
   MetaNetX MNXR68167

4. 10-methyl-undecanoyl-ACPmalonyl-[acyl-carrier-protein] C-acyltransferase (decarboxylating), EC 2.3.1.41
   10-methyl-undecanoyl-ACP + H+ + Malonyl-[acyl-carrier protein] => 12-methyl-3-oxo-tridecanoyl-ACP + acyl carrier protein + CO2  (cytosol)
   Genes: g.209880.CDS.1046 and g.209880.CDS.1001
   MetaNetX MNXR47572

5. 12-methyl-3-oxo-tridecanoyl-ACPNADP+ oxidoreductase, EC 1.1.1.100
   12-methyl-3-oxo-tridecanoyl-ACP + H+ + NADPH <=> 12-methyl-3-hydroxy-tridecanoyl-ACP + NADP+  (cytosol)
   Genes: g.209880.CDS.1156 or g.209880.CDS.676
   MetaNetX MNXR27700

6. 12-methyl-3-hydroxy-tridecanoyl-ACP hydro-lyase, EC 4.2.1.59
   12-methyl-3-hydroxy-tridecanoyl-ACP => 12-methyl-trans-tridec-2-enoyl-ACP + H2O  (cytosol)
   Genes: g.209880.CDS.978
   MetaNetX MNXR27701

7. 3-oxoacyl-[acyl-carrier-protein] synthase (n-C12:0), EC 2.3.1.41
   Decanoyl-ACP (n-C10:0ACP) + H+ + Malonyl-[acyl-carrier protein] => 3-Oxododecanoyl-[acyl-carrier protein] + acyl carrier protein + CO2  (cytosol)
   Genes: g.209880.CDS.1001 and g.209880.CDS.1046
   MetaNetX MNXR81381

8. 3-oxoacyl-[acyl-carrier-protein] reductase (n-C12:0), EC 1.1.1.100
   3-Oxododecanoyl-[acyl-carrier protein] + H+ + NADPH <=> (R)-3-Hydroxydodecanoyl-[acyl-carrier protein] + NADP+  (cytosol)
   Genes: g.209880.CDS.1156 or g.209880.CDS.676
   MetaNetX MNXR68184

9. 3-hydroxyacyl-[acyl-carrier-protein] dehydratase (n-C12:0), EC 4.2.1.59
   (R)-3-Hydroxydodecanoyl-[acyl-carrier protein] => H2O + trans-Dodec-2-enoyl-[acyl-carrier protein]  (cytosol)
   Genes: g.209880.CDS.978
   MetaNetX MNXR68168

10. 3-oxoacyl-[acyl-carrier-protein] synthase (n-C12:1), EC 2.3.1.41
   cis-dec-3-enoyl-[acyl-carrier protein] (n-C10:1) + H+ + Malonyl-[acyl-carrier protein] => 3-oxo-cis-dodec-5-enoyl-[acyl-carrier protein] + acyl carrier protein + CO2  (cytosol)

11. 12-methyl-tridecanoyl-ACPmalonyl-[acyl-carrier-protein] C-acyltransferase (decarboxylating), EC 2.3.1.41
   12-methyl-tridecanoyl-ACP + H+ + Malonyl-[acyl-carrier protein] => 14-methyl-3-oxo-pentadecanoyl-ACP + acyl carrier protein + CO2  (cytosol)
   Genes: g.209880.CDS.1001 and g.209880.CDS.1046
   MetaNetX MNXR47573

12. 14-methyl-3-oxo-pentadecanoyl-ACPNADP+ oxidoreductase, EC 1.1.1.100
   14-methyl-3-oxo-pentadecanoyl-ACP + H+ + NADPH <=> 14-methyl-3-hydroxy-pentadecanoyl-ACP + NADP+  (cytosol)
   Genes: g.209880.CDS.676 or g.209880.CDS.1156
   MetaNetX MNXR27704

13. 14-methyl-3-hydroxy-pentadecanoyl-ACP hydro-lyase, EC 4.2.1.59
   14-methyl-3-hydroxy-pentadecanoyl-ACP => 14-methyl-trans-pentadec-2-enoyl-ACP + H2O  (cytosol)
   Genes: g.209880.CDS.978
   MetaNetX MNXR27705

14. 3-oxoacyl-[acyl-carrier-protein] synthase (n-C14:0), EC 2.3.1.41
   Dodecanoyl-ACP (n-C12:0ACP) + H+ + Malonyl-[acyl-carrier protein] => 3-Oxotetradecanoyl-[acyl-carrier protein] + acyl carrier protein + CO2  (cytosol)
   Genes: g.209880.CDS.1046 and g.209880.CDS.1001
   MetaNetX MNXR81382

15. 3-oxoacyl-[acyl-carrier-protein] reductase (n-C14:0), EC 1.1.1.100
   3-Oxotetradecanoyl-[acyl-carrier protein] + H+ + NADPH <=> (R)-3-Hydroxytetradecanoyl-[acyl-carrier protein] + NADP+  (cytosol)
   Genes: g.209880.CDS.676 or g.209880.CDS.1156
   MetaNetX MNXR68185

16. 3-hydroxyacyl-[acyl-carrier-protein] dehydratase (n-C14:0), EC 4.2.1.59
   (R)-3-Hydroxytetradecanoyl-[acyl-carrier protein] => H2O + trans-Tetradec-2-enoyl-[acyl-carrier protein]  (cytosol)
   Genes: g.209880.CDS.978
   MetaNetX MNXR68170

17. 3-oxoacyl-[acyl-carrier-protein] synthase (n-C16:0), EC 2.3.1.41
   H+ + Malonyl-[acyl-carrier protein] + Myristoyl-ACP (n-C14:0ACP) => 3-Oxohexadecanoyl-[acyl-carrier protein] + acyl carrier protein + CO2  (cytosol)
   Genes: g.209880.CDS.1001 and g.209880.CDS.1046
   MetaNetX MNXR81383

18. 3-oxoacyl-[acyl-carrier-protein] reductase (n-C16:0), EC 1.1.1.100
   3-Oxohexadecanoyl-[acyl-carrier protein] + H+ + NADPH <=> R-3-hydroxypalmitoyl-[acyl-carrier protein] + NADP+  (cytosol)
   Genes: g.209880.CDS.676 or g.209880.CDS.1156
   MetaNetX MNXR68186

19. 3-hydroxyacyl-[acyl-carrier-protein] dehydratase (n-C16:0), EC 4.2.1.59
   R-3-hydroxypalmitoyl-[acyl-carrier protein] => H2O + trans-Hexadec-2-enoyl-[acyl-carrier protein]  (cytosol)
   Genes: g.209880.CDS.978
   MetaNetX MNXR68172

20. 3-oxoacyl-[acyl-carrier-protein] synthase (n-C16:1), EC 2.3.1.41
   H+ + Malonyl-[acyl-carrier protein] + cis-tetradec-7-enoyl-[acyl-carrier protein] (n-C14:1) => 3-oxo-cis-palm-9-eoyl-[acyl-carrier protein] + acyl carrier protein + CO2  (cytosol)

21. 3-oxoacyl-[acyl-carrier-protein] synthase (n-C18:0), EC 2.3.1.41
   H+ + Malonyl-[acyl-carrier protein] + Palmitoyl-ACP (n-C16:0ACP) => 3-Oxooctadecanoyl-[acyl-carrier protein] + acyl carrier protein + CO2  (cytosol)
   Genes: g.209880.CDS.1046 and g.209880.CDS.1001
   MetaNetX MNXR79893

22. 3-oxoacyl-[acyl-carrier-protein] reductase (n-C18:0), EC 1.1.1.100
   3-Oxooctadecanoyl-[acyl-carrier protein] + H+ + NADPH <=> (R)-3-Hydroxyoctadecanoyl-[acyl-carrier protein] + NADP+  (cytosol)
   Genes: g.209880.CDS.1156 or g.209880.CDS.676
   MetaNetX MNXR27735

23. 3-hydroxyacyl-[acyl-carrier-protein] dehydratase (n-C18:0), EC 4.2.1.59
   (R)-3-Hydroxyoctadecanoyl-[acyl-carrier protein] => H2O + trans-octadec-2-enoyl-[acyl-carrier protein]  (cytosol)
   Genes: g.209880.CDS.978
   MetaNetX MNXR27736

24. 3-oxoacyl-[acyl-carrier-protein] synthase (n-C18:1), EC 2.3.1.41
   H+ + cis-hexadec-9-enoyl-[acyl-carrier protein] (n-C16:1) + Malonyl-[acyl-carrier protein] => 3-oxo-cis-vacc-11-enoyl-[acyl-carrier protein] + acyl carrier protein + CO2  (cytosol)

25. 2-methylpropionyl-ACPmalonyl-[acyl-carrier-protein] C-acyltransferase (decarboxylating), EC 2.3.1.41
   2-methylpropionyl-ACP,isobutyryl-ACP + H+ + Malonyl-[acyl-carrier protein] => 4-methyl-3-oxo-pentanoyl-ACP + acyl carrier protein + CO2  (cytosol)
   Genes: g.209880.CDS.1001 and g.209880.CDS.1046
   MetaNetX MNXR47568

26. 4-methyl-3-oxo-pentanoyl-ACPNADP+ oxidoreductase, EC 1.1.1.100
   4-methyl-3-oxo-pentanoyl-ACP + H+ + NADPH <=> 4-methyl-3-hydroxy-pentanoyl-ACP + NADP+  (cytosol)
   Genes: g.209880.CDS.676 or g.209880.CDS.1156
   MetaNetX MNXR27684

27. 4-methyl-3-hydroxy-pentanoyl-ACP hydro-lyase, EC 4.2.1.59
   4-methyl-3-hydroxy-pentanoyl-ACP => 4-methyl-trans-pent-2-enoyl-ACP + H2O  (cytosol)
   Genes: g.209880.CDS.978
   MetaNetX MNXR27685

28. 3-methylbutanoyl-ACPmalonyl-[acyl-carrier-protein] C-acyltransferase (decarboxylating), EC 2.3.1.41
   3-methylbutanoyl-ACP,isovaleryl-ACP + H+ + Malonyl-[acyl-carrier protein] => 5-methyl-3-oxo-hexanoyl-ACP + acyl carrier protein + CO2  (cytosol)
   Genes: g.209880.CDS.1001 and g.209880.CDS.1046
   MetaNetX MNXR47561

29. 5-methyl-3-oxo-hexanoyl-ACPNADP+ oxidoreductase, EC 1.1.1.100
   5-methyl-3-oxo-hexanoyl-ACP + H+ + NADPH <=> 5-methyl-3-hydroxy-hexanoyl-ACP + NADP+  (cytosol)
   Genes: g.209880.CDS.676 or g.209880.CDS.1156
   MetaNetX MNXR27659

30. 5-methyl-3-hydroxy-hexanoyl-ACP hydro-lyase, EC 4.2.1.59
   5-methyl-3-hydroxy-hexanoyl-ACP => 5-methyl-trans-hex-2-enoyl-ACP + H2O  (cytosol)
   Genes: g.209880.CDS.978
   MetaNetX MNXR27660

31. 5mthex2eACP[c][e]:nad[c]P+ oxidoreductase (A-specific), EC 1.3.1.10
   5-methyl-trans-hex-2-enoyl-ACP + H+ + NADPH => 5-methyl-hexanoyl-ACP + NADP+  (cytosol)
   MetaNetX MNXR27661

32. 5-methyl-hexanoyl-ACPmalonyl-[acyl-carrier-protein] C-acyltransferase (decarboxylating), EC 2.3.1.41
   5-methyl-hexanoyl-ACP + H+ + Malonyl-[acyl-carrier protein] => 7-methyl-3-oxo-octanoyl-ACP + acyl carrier protein + CO2  (cytosol)
   Genes: g.209880.CDS.1046 and g.209880.CDS.1001
   MetaNetX MNXR47562

33. 7-methyl-3-oxo-octanoyl-ACPNADP+ oxidoreductase, EC 1.1.1.100
   7-methyl-3-oxo-octanoyl-ACP + H+ + NADPH <=> 7-methyl-3-hydroxy-octanoyl-ACP + NADP+  (cytosol)
   Genes: g.209880.CDS.676 or g.209880.CDS.1156
   MetaNetX MNXR27663

34. 7-methyl-3-hydroxy-octanoyl-ACP hydro-lyase, EC 4.2.1.59
   7-methyl-3-hydroxy-octanoyl-ACP => 7-methyl-trans-oct-2-enoyl-ACP + H2O  (cytosol)
   Genes: g.209880.CDS.978
   MetaNetX MNXR27664

35. 7mtoct2eACP[c][e]:nad[c]P+ oxidoreductase (A-specific), EC 1.3.1.10
   7-methyl-trans-oct-2-enoyl-ACP + H+ + NADPH => 7-methyl-octanoyl-ACP + NADP+  (cytosol)
   MetaNetX MNXR27665

36. 7-methyl-octanoyl-ACPmalonyl-[acyl-carrier-protein] C-acyltransferase (decarboxylating), EC 2.3.1.41
   7-methyl-octanoyl-ACP + H+ + Malonyl-[acyl-carrier protein] => 9-methyl-3-oxo-decanoyl-ACP + acyl carrier protein + CO2  (cytosol)
   Genes: g.209880.CDS.1001 and g.209880.CDS.1046
   MetaNetX MNXR47563

37. 9-methyl-3-oxo-decanoyl-ACPNADP+ oxidoreductase, EC 1.1.1.100
   9-methyl-3-oxo-decanoyl-ACP + H+ + NADPH <=> 9-methyl-3-hydroxy-decanoyl-ACP + NADP+  (cytosol)
   Genes: g.209880.CDS.676 or g.209880.CDS.1156
   MetaNetX MNXR27667

38. 9-methyl-3-hydroxy-decanoyl-ACP hydro-lyase, EC 4.2.1.59
   9-methyl-3-hydroxy-decanoyl-ACP => 9-methyl-trans-dec-2-enoyl-ACP + H2O  (cytosol)
   Genes: g.209880.CDS.978
   MetaNetX MNXR27668

39. 9-methyl-trans-dec-2-enoyl-ACPNAD+ oxidoreductase (A-specific), EC 1.3.1.9
   9-methyl-trans-dec-2-enoyl-ACP + H+ + NADH => 9-methyl-decanoyl-ACP + NAD+  (cytosol)
   MetaNetX MNXR27715

40. 9-methyl-decanoyl-ACPmalonyl-[acyl-carrier-protein] C-acyltransferase (decarboxylating), EC 2.3.1.41
   9-methyl-decanoyl-ACP + H+ + Malonyl-[acyl-carrier protein] => 11-methyl-3-oxo-dodecanoyl-ACP + acyl carrier protein + CO2  (cytosol)
   Genes: g.209880.CDS.1046 and g.209880.CDS.1001
   MetaNetX MNXR47564

41. 11-methyl-3-oxo-dodecanoyl-ACPNADP+ oxidoreductase, EC 1.1.1.100
   11-methyl-3-oxo-dodecanoyl-ACP + H+ + NADPH <=> 11-methyl-3-hydroxy-dodecanoyl-ACP + NADP+  (cytosol)
   Genes: g.209880.CDS.1156 or g.209880.CDS.676
   MetaNetX MNXR27671

42. 11-methyl-3-hydroxy-dodecanoyl-ACP hydro-lyase, EC 4.2.1.59
   11-methyl-3-hydroxy-dodecanoyl-ACP => 11-methyl-trans-dodec-2-enoyl-ACP + H2O  (cytosol)
   Genes: g.209880.CDS.978
   MetaNetX MNXR27672

43. 11-methyl-trans-dodec-2-enoyl-ACPNAD+ oxidoreductase (A-specific), EC 1.3.1.9
   11-methyl-trans-dodec-2-enoyl-ACP + H+ + NADH => 11-methyl-dodecanoyl-ACP + NAD+  (cytosol)
   MetaNetX MNXR27716

44. 11-methyl-dodecanoyl-ACPmalonyl-[acyl-carrier-protein] C-acyltransferase (decarboxylating), EC 2.3.1.41
   11-methyl-dodecanoyl-ACP + H+ + Malonyl-[acyl-carrier protein] => 13-methyl-3-oxo-tetra-decanoyl-ACP + acyl carrier protein + CO2  (cytosol)
   Genes: g.209880.CDS.1046 and g.209880.CDS.1001
   MetaNetX MNXR47565

45. 13-methyl-3-oxo-tetra-decanoyl-ACPNADP+ oxidoreductase, EC 1.1.1.100
   13-methyl-3-oxo-tetra-decanoyl-ACP + H+ + NADPH <=> 13-methyl-3-hydroxy-tetra-decanoyl-ACP + NADP+  (cytosol)
   Genes: g.209880.CDS.1156 or g.209880.CDS.676
   MetaNetX MNXR27675

46. 13-methyl-3-hydroxy-tetra-decanoyl-ACP hydro-lyase, EC 4.2.1.59
   13-methyl-3-hydroxy-tetra-decanoyl-ACP => 13-methyl-trans-tetra-dec-2-enoyl-ACP + H2O  (cytosol)
   Genes: g.209880.CDS.978
   MetaNetX MNXR27676

47. 13-methyl-trans-tetra-dec-2-enoyl-ACPNAD+ oxidoreductase (A-specific), EC 1.3.1.9
   13-methyl-trans-tetra-dec-2-enoyl-ACP + H+ + NADH => 13-methyl-tetra-decanoyl-ACP + NAD+  (cytosol)
   MetaNetX MNXR27717

48. 13-methyl-tetra-decanoyl-ACPmalonyl-[acyl-carrier-protein] C-acyltransferase (decarboxylating), EC 2.3.1.41
   13-methyl-tetra-decanoyl-ACP + H+ + Malonyl-[acyl-carrier protein] => 15-methyl-3-oxo-hexa-decanoyl-ACP + acyl carrier protein + CO2  (cytosol)
   Genes: g.209880.CDS.1046 and g.209880.CDS.1001
   MetaNetX MNXR47566

49. 15-methyl-3-oxo-hexa-decanoyl-ACPNADP+ oxidoreductase, EC 1.1.1.100
   15-methyl-3-oxo-hexa-decanoyl-ACP + H+ + NADPH <=> 15-methyl-3-hydroxy-hexa-decanoyl-ACP + NADP+  (cytosol)
   Genes: g.209880.CDS.1156 or g.209880.CDS.676
   MetaNetX MNXR27679

50. 15-methyl-3-hydroxy-hexa-decanoyl-ACP hydro-lyase, EC 4.2.1.59
   15-methyl-3-hydroxy-hexa-decanoyl-ACP => 15-methyl-trans-hexa-dec-2-enoyl-ACP + H2O  (cytosol)
   Genes: g.209880.CDS.978
   MetaNetX MNXR27680

51. 15mtpalm2eACP[c][e]:nad[c]P+ oxidoreductase (A-specific), EC 1.3.1.10
   15-methyl-trans-hexa-dec-2-enoyl-ACP + H+ + NADPH => 15-methyl-hexa-decanoyl-ACP + NADP+  (cytosol)
   MetaNetX MNXR27681

52. 4-methyl-3-oxo-hexanoyl-ACPmalonyl-[acyl-carrier-protein] C-acyltransferase (decarboxylating), EC 2.3.1.41
   2-methylbutanoyl-ACP,2-methylbutyryl-ACP + H+ + Malonyl-[acyl-carrier protein] => 4-methyl-3-oxo-hexanoyl-ACP + acyl carrier protein + CO2  (cytosol)
   Genes: g.209880.CDS.1001 and g.209880.CDS.1046
   MetaNetX MNXR47554

53. 4-methyl-3-oxo-hexanoyl-ACPNADP+ oxidoreductase, EC 1.1.1.100
   4-methyl-3-oxo-hexanoyl-ACP + H+ + NADPH <=> 4-methyl-3-hydroxy-hexanoyl-ACP + NADP+  (cytosol)
   Genes: g.209880.CDS.1156 or g.209880.CDS.676
   MetaNetX MNXR27634

54. 4-methyl-3-hydroxy-hexanoyl-ACP hydro-lyase, EC 4.2.1.59
   4-methyl-3-hydroxy-hexanoyl-ACP => 4-methyl-trans-hex-2-enoyl-ACP + H2O  (cytosol)
   Genes: g.209880.CDS.978
   MetaNetX MNXR27635

55. 4mthex2eACP[c][e]:nad[c]P+ oxidoreductase (A-specific), EC 1.3.1.10
   4-methyl-trans-hex-2-enoyl-ACP + H+ + NADPH => 4-methyl-hexanoyl-ACP + NADP+  (cytosol)
   MetaNetX MNXR27636

56. 4-methyl-hexanoyl-ACPmalonyl-[acyl-carrier-protein] C-acyltransferase (decarboxylating), EC 2.3.1.41
   4-methyl-hexanoyl-ACP + H+ + Malonyl-[acyl-carrier protein] => 6-methyl-3-oxo-octanoyl-ACP + acyl carrier protein + CO2  (cytosol)
   Genes: g.209880.CDS.1046 and g.209880.CDS.1001
   MetaNetX MNXR47555

57. 6-methyl-3-oxo-octanoyl-ACPNADP+ oxidoreductase, EC 1.1.1.100
   6-methyl-3-oxo-octanoyl-ACP + H+ + NADPH <=> 6-methyl-3-hydroxy-octanoyl-ACP + NADP+  (cytosol)
   Genes: g.209880.CDS.1156 or g.209880.CDS.676
   MetaNetX MNXR27638

58. 6-methyl-3-hydroxy-octanoyl-ACP hydro-lyase, EC 4.2.1.59
   6-methyl-3-hydroxy-octanoyl-ACP => 6-methyl-trans-oct-2-enoyl-ACP + H2O  (cytosol)
   Genes: g.209880.CDS.978
   MetaNetX MNXR27639

59. 6-methyl-trans-oct-2-enoyl-ACPNAD+ oxidoreductase (A-specific), EC 1.3.1.9
   6-methyl-trans-oct-2-enoyl-ACP + H+ + NADH => 6-methyl-octanoyl-ACP + NAD+  (cytosol)
   MetaNetX MNXR27708

60. 6-methyl-octanoyl-ACPmalonyl-[acyl-carrier-protein] C-acyltransferase (decarboxylating), EC 2.3.1.41
   6-methyl-octanoyl-ACP + H+ + Malonyl-[acyl-carrier protein] => 8-methyl-3-oxo-decanoyl-ACP + acyl carrier protein + CO2  (cytosol)
   Genes: g.209880.CDS.1001 and g.209880.CDS.1046
   MetaNetX MNXR47556

61. 8-methyl-3-oxo-decanoyl-ACPNADP+ oxidoreductase, EC 1.1.1.100
   8-methyl-3-oxo-decanoyl-ACP + H+ + NADPH <=> 8-methyl-3-hydroxy-decanoyl-ACP + NADP+  (cytosol)
   Genes: g.209880.CDS.676 or g.209880.CDS.1156
   MetaNetX MNXR27642

62. 8-methyl-3-hydroxy-decanoyl-ACP hydro-lyase, EC 4.2.1.59
   8-methyl-3-hydroxy-decanoyl-ACP => 8-methyl-trans-dec-2-enoyl-ACP + H2O  (cytosol)
   Genes: g.209880.CDS.978
   MetaNetX MNXR27643

63. 8-methyl-trans-dec-2-enoyl-ACPNAD+ oxidoreductase (A-specific), EC 1.3.1.9
   8-methyl-trans-dec-2-enoyl-ACP + H+ + NADH => 8-methyl-decanoyl-ACP + NAD+  (cytosol)
   MetaNetX MNXR27709

64. 8-methyl-decanoyl-ACPmalonyl-[acyl-carrier-protein] C-acyltransferase (decarboxylating), EC 2.3.1.41
   8-methyl-decanoyl-ACP + H+ + Malonyl-[acyl-carrier protein] => 10-methyl-3-oxo-dodecanoyl-ACP + acyl carrier protein + CO2  (cytosol)
   Genes: g.209880.CDS.1001 and g.209880.CDS.1046
   MetaNetX MNXR47557

65. 10-methyl-3-oxo-dodecanoyl-ACPNADP+ oxidoreductase, EC 1.1.1.100
   10-methyl-3-oxo-dodecanoyl-ACP + H+ + NADPH <=> 10-methyl-3-hydroxy-dodecanoyl-ACP + NADP+  (cytosol)
   Genes: g.209880.CDS.1156 or g.209880.CDS.676
   MetaNetX MNXR27646

66. 10-methyl-3-hydroxy-dodecanoyl-ACP hydro-lyase, EC 4.2.1.59
   10-methyl-3-hydroxy-dodecanoyl-ACP => 10-methyl-trans-dodec-2-enoyl-ACP + H2O  (cytosol)
   Genes: g.209880.CDS.978
   MetaNetX MNXR27647

67. 10mtddec2eACP[c][e]:nad[c]P+ oxidoreductase (A-specific), EC 1.3.1.10
   10-methyl-trans-dodec-2-enoyl-ACP + H+ + NADPH => 10-methyl-dodecanoyl-ACP + NADP+  (cytosol)
   MetaNetX MNXR27648

68. 10-methyl-dodecanoyl-ACPmalonyl-[acyl-carrier-protein] C-acyltransferase (decarboxylating), EC 2.3.1.41
   10-methyl-dodecanoyl-ACP + H+ + Malonyl-[acyl-carrier protein] => 12-methyl-3-oxo-tetra-decanoyl-ACP + acyl carrier protein + CO2  (cytosol)
   Genes: g.209880.CDS.1046 and g.209880.CDS.1001
   MetaNetX MNXR47558

69. 12-methyl-3-oxo-tetra-decanoyl-ACPNADP+ oxidoreductase, EC 1.1.1.100
   12-methyl-3-oxo-tetra-decanoyl-ACP + H+ + NADPH <=> 12-methyl-3-hydroxy-tetra-decanoyl-ACP + NADP+  (cytosol)
   Genes: g.209880.CDS.1156 or g.209880.CDS.676
   MetaNetX MNXR27650

70. 12-methyl-3-hydroxy-tetra-decanoyl-ACP hydro-lyase, EC 4.2.1.59
   12-methyl-3-hydroxy-tetra-decanoyl-ACP => 12-methyl-trans-tetra-dec-2-enoyl-ACP + H2O  (cytosol)
   Genes: g.209880.CDS.978
   MetaNetX MNXR27651

71. 12-methyl-trans-tetra-dec-2-enoyl-ACPNAD+ oxidoreductase (A-specific), EC 1.3.1.9
   12-methyl-trans-tetra-dec-2-enoyl-ACP + H+ + NADH => 12-methyl-tetra-decanoyl-ACP + NAD+  (cytosol)
   MetaNetX MNXR27711

72. 12-methyl-tetra-decanoyl-ACPmalonyl-[acyl-carrier-protein] C-acyltransferase (decarboxylating), EC 2.3.1.41
   12-methyl-tetra-decanoyl-ACP + H+ + Malonyl-[acyl-carrier protein] => 14-methyl-3-oxo-hexa-decanoyl-ACP + acyl carrier protein + CO2  (cytosol)
   Genes: g.209880.CDS.1046 and g.209880.CDS.1001
   MetaNetX MNXR47559

73. 14-methyl-3-oxo-hexa-decanoyl-ACPNADP+ oxidoreductase, EC 1.1.1.100
   14-methyl-3-oxo-hexa-decanoyl-ACP + H+ + NADPH <=> 14-methyl-3-hydroxy-hexa-decanoyl-ACP + NADP+  (cytosol)
   Genes: g.209880.CDS.1156 or g.209880.CDS.676
   MetaNetX MNXR27654

74. 14-methyl-3-hydroxy-hexa-decanoyl-ACP hydro-lyase, EC 4.2.1.59
   14-methyl-3-hydroxy-hexa-decanoyl-ACP => 14-methyl-trans-hexa-dec-2-enoyl-ACP + H2O  (cytosol)
   Genes: g.209880.CDS.978
   MetaNetX MNXR27655

75. 14mtpalm2eACP[c][e]:nad[c]P+ oxidoreductase (A-specific), EC 1.3.1.10
   14-methyl-trans-hexa-dec-2-enoyl-ACP + H+ + NADPH => 14-methyl-hexa-decanoyl-ACP + NADP+  (cytosol)
   MetaNetX MNXR27656

76. 4-methyl-pentanoyl-ACPmalonyl-[acyl-carrier-protein] C-acyltransferase (decarboxylating), EC 2.3.1.41
   4-methyl-pentanoyl-ACP + H+ + Malonyl-[acyl-carrier protein] => 6-methyl-3-oxo-heptanoyl-ACP + acyl carrier protein + CO2  (cytosol)
   Genes: g.209880.CDS.1046 and g.209880.CDS.1001
   MetaNetX MNXR47569

77. 6-methyl-3-oxo-heptanoyl-ACPNADP+ oxidoreductase, EC 1.1.1.100
   6-methyl-3-oxo-heptanoyl-ACP + H+ + NADPH <=> 6-methyl-3-hydroxy-heptanoyl-ACP + NADP+  (cytosol)
   Genes: g.209880.CDS.1156 or g.209880.CDS.676
   MetaNetX MNXR27688

78. 6-methyl-3-hydroxy-heptanoyl-ACP hydro-lyase, EC 4.2.1.59
   6-methyl-3-hydroxy-heptanoyl-ACP => 6-methyl-trans-hept-2-enoyl-ACP + H2O  (cytosol)
   Genes: g.209880.CDS.978
   MetaNetX MNXR27689

79. 3-oxoacyl-[acyl-carrier-protein] synthase (n-C6:0), EC 2.3.1.41
   Butyryl-ACP (n-C4:0ACP) + H+ + Malonyl-[acyl-carrier protein] => 3-Oxohexanoyl-[acyl-carrier protein] + acyl carrier protein + CO2  (cytosol)
   Genes: g.209880.CDS.1001 and g.209880.CDS.1046
   MetaNetX MNXR81385

80. 3-oxoacyl-[acyl-carrier-protein] reductase (n-C6:0), EC 1.1.1.100
   3-Oxohexanoyl-[acyl-carrier protein] + H+ + NADPH <=> (R)-3-Hydroxyhexanoyl-[acyl-carrier protein] + NADP+  (cytosol)
   Genes: g.209880.CDS.676 or g.209880.CDS.1156
   MetaNetX MNXR68190

81. 3-hydroxyacyl-[acyl-carrier-protein] dehydratase (n-C6:0), EC 4.2.1.59
   (R)-3-Hydroxyhexanoyl-[acyl-carrier protein] => H2O + trans-Hex-2-enoyl-[acyl-carrier protein]  (cytosol)
   Genes: g.209880.CDS.978
   MetaNetX MNXR68177

82. 6-methyl-heptanoyl-ACPmalonyl-[acyl-carrier-protein] C-acyltransferase (decarboxylating), EC 2.3.1.41
   6-methyl-heptanoyl-ACP + H+ + Malonyl-[acyl-carrier protein] => 8-methyl-3-oxo-nonanoyl-ACP + acyl carrier protein + CO2  (cytosol)
   Genes: g.209880.CDS.1046 and g.209880.CDS.1001
   MetaNetX MNXR47570

83. 8-methyl-3-oxo-nonanoyl-ACPNADP+ oxidoreductase, EC 1.1.1.100
   8-methyl-3-oxo-nonanoyl-ACP + H+ + NADPH <=> 8-methyl-3-hydroxy-nonanoyl-ACP + NADP+  (cytosol)
   Genes: g.209880.CDS.676 or g.209880.CDS.1156
   MetaNetX MNXR27692

84. 8-methyl-3-hydroxy-nonanoyl-ACP hydro-lyase, EC 4.2.1.59
   8-methyl-3-hydroxy-nonanoyl-ACP => 8-methyl-trans-non-2-enoyl-ACP + H2O  (cytosol)
   Genes: g.209880.CDS.978
   MetaNetX MNXR27693

85. 3-oxoacyl-[acyl-carrier-protein] synthase (n-C8:0), EC 2.3.1.41
   H+ + Hexanoyl-ACP (n-C6:0ACP) + Malonyl-[acyl-carrier protein] => 3-Oxooctanoyl-[acyl-carrier protein] + acyl carrier protein + CO2  (cytosol)
   Genes: g.209880.CDS.1046 and g.209880.CDS.1001
   MetaNetX MNXR81386

86. 3-oxoacyl-[acyl-carrier-protein] reductase (n-C8:0), EC 1.1.1.100
   3-Oxooctanoyl-[acyl-carrier protein] + H+ + NADPH <=> (R)-3-Hydroxyoctanoyl-[acyl-carrier protein] + NADP+  (cytosol)
   Genes: g.209880.CDS.676 or g.209880.CDS.1156
   MetaNetX MNXR68191

87. 3-hydroxyacyl-[acyl-carrier-protein] dehydratase (n-C8:0), EC 4.2.1.59
   (R)-3-Hydroxyoctanoyl-[acyl-carrier protein] => H2O + trans-Oct-2-enoyl-[acyl-carrier protein]  (cytosol)
   Genes: g.209880.CDS.978
   MetaNetX MNXR68178

88. 8-methyl-nonanoyl-ACPmalonyl-[acyl-carrier-protein] C-acyltransferase (decarboxylating), EC 2.3.1.41
   8-methyl-nonanoyl-ACP + H+ + Malonyl-[acyl-carrier protein] => 10-methyl-3-oxo-undecanoyl-ACP + acyl carrier protein + CO2  (cytosol)
   Genes: g.209880.CDS.1001 and g.209880.CDS.1046
   MetaNetX MNXR47571

89. 10-methyl-3-oxo-undecanoyl-ACPNADP+ oxidoreductase, EC 1.1.1.100
   10-methyl-3-oxo-undecanoyl-ACP + H+ + NADPH <=> 10-methyl-3-hydroxy-undecanoyl-ACP + NADP+  (cytosol)
   Genes: g.209880.CDS.1156 or g.209880.CDS.676
   MetaNetX MNXR27696

90. 10-methyl-3-hydroxy-undecanoyl-ACP hydro-lyase, EC 4.2.1.59
   10-methyl-3-hydroxy-undecanoyl-ACP => 10-methyl-trans-undec-2-enoyl-ACP + H2O  (cytosol)
   Genes: g.209880.CDS.978
   MetaNetX MNXR27697

91. enoyl-[acyl-carrier-protein] reductase (NADH) (n-C12:1), EC 1.3.1.9
   H+ + NADH + trans-3-cis-5-dodecenoyl-[acyl-carrier protein] => cis-dodec-5-enoyl-[acyl-carrier protein] (n-C12:1) + NAD+  (cytosol)

92. 3-oxoacyl-[acyl-carrier-protein] synthase (n-C14:1), EC 2.3.1.41
   cis-dodec-5-enoyl-[acyl-carrier protein] (n-C12:1) + H+ + Malonyl-[acyl-carrier protein] => 3-oxo-cis-myristol-7-eoyl-[acyl-carrier protein] + acyl carrier protein + CO2  (cytosol)

93. 3-hydroxyacyl-CoA ((R)-3-hydroxybutanoyl-CoA), EC 4.2.1.55
   (R)-3-hydroxybutanoyl-CoA(4-) <=> crotonoyl-CoA(4-) + H2O  (cytosol)
   MetaNetX MNXR154

94. 3-hydroxyacyl-CoA dehydratase (3-hydroxybutanoyl-CoA), EC 4.2.1.17
   (S)-3-hydroxybutanoyl-CoA(4-) <=> crotonoyl-CoA(4-) + H2O  (cytosol)
   MetaNetX MNXR1863

95. fatty-acid--CoA ligase (tetradecanoate)
   ATP + CoA + tetradecanoate (n-C14:0) <=> AMP + Diphosphate + Tetradecanoyl-CoA (n-C14:0CoA)  (cytosol)
   Genes: g.209880.CDS.757 or g.209880.CDS.690 or g.209880.CDS.892 or g.209880.CDS.548 or g.209880.CDS.137
   MetaNetX MNXR99145

96. C160 Fatty Acid Activation, EC 6.2.1.3
   ATP + CoA + Hexadecanoate (n-C16:0) => AMP + Palmitoyl-CoA (n-C16:0CoA) + Diphosphate  (cytosol)
   Genes: g.209880.CDS.892 or g.209880.CDS.690 or g.209880.CDS.757 or g.209880.CDS.548 or g.209880.CDS.137

97. Fatty-Acid- Coenzyme A Ligase (Hexadecenoate)
   ATP + CoA + Hexadecenoate (n-C16:1) <=> AMP + Hexadecenoyl-CoA (n-C16:1CoA) + Diphosphate  (cytosol)
   Genes: g.209880.CDS.690 or g.209880.CDS.892 or g.209880.CDS.757 or g.209880.CDS.137 or g.209880.CDS.548
   MetaNetX MNXR99156

98. C180 Fatty Acid Activation, EC 6.2.1.3
   ATP + CoA + octadecanoate (n-C18:0) => AMP + Diphosphate + Stearoyl-CoA (n-C18:0CoA)  (cytosol)
   Genes: g.209880.CDS.548 or g.209880.CDS.137 or g.209880.CDS.757 or g.209880.CDS.892 or g.209880.CDS.690

99. C181 Fatty Acid Activation, EC 6.2.1.3
   ATP + CoA + octadecenoate (n-C18:1) => AMP + Octadecenoyl-CoA (n-C18:1CoA) + Diphosphate  (cytosol)
   Genes: g.209880.CDS.892 or g.209880.CDS.690 or g.209880.CDS.757 or g.209880.CDS.548 or g.209880.CDS.137

100. fatty-acid--CoA ligase (ANTEISO15), EC 6.2.1.3
   ATP + CoA + Fatty acid (Anteiso-C15:0) <=> fa4coa,Anteiso-C15:0 CoA Anteisopentadecanoyl-CoA + AMP + Diphosphate  (cytosol)
   Genes: g.209880.CDS.757 or g.209880.CDS.892 or g.209880.CDS.690 or g.209880.CDS.548 or g.209880.CDS.137
   MetaNetX MNXR27602

101. fatty-acid--CoA ligase (ANTEISO17), EC 6.2.1.3
   ATP + CoA + Fatty acid (Anteiso-C17:0) <=> fa12coa,Anteiso-C17:0 CoA Anteisoheptadecanoyl-CoA + AMP + Diphosphate  (cytosol)
   Genes: g.209880.CDS.757 or g.209880.CDS.892 or g.209880.CDS.690 or g.209880.CDS.548 or g.209880.CDS.137
   MetaNetX MNXR27605

102. fatty-acid--CoA ligase (ISO14), EC 6.2.1.3
   ATP + CoA + Fatty acid (Iso-C14:0) <=> AMP + fa1coa,Iso-C14:0 CoA Isotetradecanoyl-CoA + Diphosphate  (cytosol)
   Genes: g.209880.CDS.548 or g.209880.CDS.137 or g.209880.CDS.757 or g.209880.CDS.690 or g.209880.CDS.892
   MetaNetX MNXR27601

103. fatty-acid--CoA ligase (ISO15), EC 6.2.1.3
   ATP + CoA + Fatty acid (Iso-C15:0) <=> AMP + fa3coa,Iso-C15:0 CoA Isopentadecanoyl-CoA + Diphosphate  (cytosol)
   Genes: g.209880.CDS.137 or g.209880.CDS.548 or g.209880.CDS.757 or g.209880.CDS.690 or g.209880.CDS.892
   MetaNetX MNXR27603

104. fatty-acid--CoA ligase (ISO16), EC 6.2.1.3
   ATP + CoA + Fatty acid (iso-C16:0) <=> AMP + fa6coa,Iso-C16:0 CoA Isohexadecanoyl-CoA + Diphosphate  (cytosol)
   Genes: g.209880.CDS.137 or g.209880.CDS.548 or g.209880.CDS.757 or g.209880.CDS.690 or g.209880.CDS.892
   MetaNetX MNXR27604

105. fatty-acid--CoA ligase (ISO17), EC 6.2.1.3
   ATP + CoA + Fatty acid (Iso-C17:0) <=> AMP + fa11coa, Iso-C17:0 CoA Isoheptadecanoyl-CoA + Diphosphate  (cytosol)
   Genes: g.209880.CDS.892 or g.209880.CDS.690 or g.209880.CDS.757 or g.209880.CDS.137 or g.209880.CDS.548
   MetaNetX MNXR27606

106. 3-hydroxyacyl-CoA dehydrogenase (acetoacetyl-CoA), EC 1.1.1.35
   Acetoacetyl-CoA + H+ + NADH <=> (S)-3-hydroxybutanoyl-CoA(4-) + NAD+  (cytosol)
   MetaNetX MNXR2899

107. beta-ketoacyl-ACP synthase, EC 2.3.1.41
   Acetyl-ACP + H+ + Malonyl-[acyl-carrier protein] => acyl carrier protein + Acetoacetyl-ACP + CO2  (cytosol)
   Genes: g.209880.CDS.1001 and g.209880.CDS.1046
   MetaNetX MNXR83172

108. 3-oxoacyl-[acyl-carrier-protein] reductase (n-C4:0), EC 1.1.1.100
   Acetoacetyl-ACP + H+ + NADPH <=> (3R)-3-Hydroxyacyl-[acyl-carrier protein] + NADP+  (cytosol)
   Genes: g.209880.CDS.1156 or g.209880.CDS.676
   MetaNetX MNXR74285

109. 3-hydroxyacyl-[acyl-carrier-protein] dehydratase (n-C4:0), EC 4.2.1.59
   (3R)-3-Hydroxyacyl-[acyl-carrier protein] => But-2-enoyl-[acyl-carrier protein] + H2O  (cytosol)
   Genes: g.209880.CDS.978
   MetaNetX MNXR71008

Subsystem: Fatty acid synthesis